A KEGG organism pathway
Organism: Glarea lozoyensis (Eukaryotes > Fungi > Ascomycetes > Leotiomycetes)
The steps and any description are KEGG's general ones. This genome's genes are matched to them by orthology.

Reaction sequence 1 (genes listed for only part of it):
Step 1: (6Z,9Z,12Z,15Z,18Z,21Z)-Tetracosahexaenoyl-CoA => (2E,6Z,9Z,12Z,15Z,18Z,21Z)-Tetracosaheptaenoyl-CoA. (6Z,9Z,12Z,15Z,18Z,21Z)-Tetracosahexaenoyl-CoA + Oxygen <=> (2E,6Z,9Z,12Z,15Z,18Z,21Z)-Tetracosaheptaenoyl-CoA + Hydrogen peroxide (R07934, EC 1.3.3.6). Catalysed by acyl-CoA oxidase: GLAREA_00676.
Step 2: (2E,6Z,9Z,12Z,15Z,18Z,21Z)-Tetracosaheptaenoyl-CoA => (3R,6Z,9Z,12Z,15Z,18Z,21Z)-3-Hydroxytetracosahexaenoyl-CoA. Reaction R07935. No gene is listed for this step.
Step 3: (3R,6Z,9Z,12Z,15Z,18Z,21Z)-3-Hydroxytetracosahexaenoyl-CoA => (6Z,9Z,12Z,15Z,18Z,21Z)-3-Oxotetracosahexaenoyl-CoA. Reaction R07936. No gene is listed for this step.
Step 4: (6Z,9Z,12Z,15Z,18Z,21Z)-3-Oxotetracosahexaenoyl-CoA => (4Z,7Z,10Z,13Z,16Z,19Z)-Docosahexaenoyl-CoA. (4Z,7Z,10Z,13Z,16Z,19Z)-Docosahexaenoyl-CoA + Acetyl-CoA <=> CoA + (6Z,9Z,12Z,15Z,18Z,21Z)-3-Oxotetracosahexaenoyl-CoA (R07937, EC 2.3.1.16, 2.3.1.176). Catalysed by acetyl-CoA acyltransferase 1: GLAREA_00956, GLAREA_01748, GLAREA_07653, GLAREA_09454; sterol carrier protein 2: GLAREA_09222.
Step 5: New starting compound: (6Z,9Z,12Z,15Z,18Z)-Tetracosapentaenoyl-CoA => (2E,6Z,9Z,12Z,15Z,18Z)-Tetracosahexaenoyl-CoA. (6Z,9Z,12Z,15Z,18Z)-Tetracosapentaenoyl-CoA + Oxygen <=> (2E,6Z,9Z,12Z,15Z,18Z)-Tetracosahexaenoyl-CoA + Hydrogen peroxide (R07950, EC 1.3.3.6). Catalysed by acyl-CoA oxidase: GLAREA_00676.
Step 6: (2E,6Z,9Z,12Z,15Z,18Z)-Tetracosahexaenoyl-CoA => (3R,6Z,9Z,12Z,15Z,18Z)-3-Hydroxytetracosapentaenoyl-CoA. Reaction R07951. No gene is listed for this step.
Step 7: (3R,6Z,9Z,12Z,15Z,18Z)-3-Hydroxytetracosapentaenoyl-CoA => (6Z,9Z,12Z,15Z,18Z)-3-Oxotetracosapentaenoyl-CoA. Reaction R07952. No gene is listed for this step.
Step 8: (6Z,9Z,12Z,15Z,18Z)-3-Oxotetracosapentaenoyl-CoA => (4Z,7Z,10Z,13Z,16Z)-Docosapentaenoyl-CoA. (4Z,7Z,10Z,13Z,16Z)-Docosapentaenoyl-CoA + Acetyl-CoA <=> CoA + (6Z,9Z,12Z,15Z,18Z)-3-Oxotetracosapentaenoyl-CoA (R07953, EC 2.3.1.16, 2.3.1.176). Catalysed by acetyl-CoA acyltransferase 1: GLAREA_00956, GLAREA_01748, GLAREA_07653, GLAREA_09454; sterol carrier protein 2: GLAREA_09222.

Further reactions:
  Palmitoyl-CoA => 3-Oxostearoyl-CoA + CO2 + CoA. Malonyl-CoA + Palmitoyl-CoA <=> 3-Oxostearoyl-CoA + CoA + CO2 (R07758, EC 2.3.1.199). Catalysed by fatty acid elongase 3: GLAREA_03309, GLAREA_11697.
  3-Oxostearoyl-CoA + NADPH + H+ => NADP+ + 3-Hydroxyoctadecanoyl-CoA. 3-Oxostearoyl-CoA + NADPH + H+ <=> 3-Hydroxyoctadecanoyl-CoA + NADP+ (R07759, EC 1.1.1.330). Catalysed by 17beta-estradiol 17-dehydrogenase / very-long-chain 3-oxoacyl-CoA reductase: GLAREA_08762, GLAREA_12525.
  3-Hydroxyoctadecanoyl-CoA => (2E)-Octadecenoyl-CoA. 3-Hydroxyoctadecanoyl-CoA <=> (2E)-Octadecenoyl-CoA + H2O (R07760, EC 4.2.1.134). Catalysed by very-long-chain (3R)-3-hydroxyacyl-CoA dehydratase: GLAREA_04533.
  NADPH + H+ + (2E)-Octadecenoyl-CoA => Stearoyl-CoA. (2E)-Octadecenoyl-CoA + NADPH + H+ <=> Stearoyl-CoA + NADP+ (R07761, EC 1.3.1.93). Catalysed by very-long-chain enoyl-CoA reductase: GLAREA_03598.
  Stearoyl-CoA => Oleoyl-CoA. Stearoyl-CoA + 2 Ferrocytochrome b5 + Oxygen + 2 H+ <=> Oleoyl-CoA + 2 Ferricytochrome b5 + 2 H2O (R02222, EC 1.14.19.1). Catalysed by stearoyl-CoA desaturase (Delta-9 desaturase): GLAREA_06094.
  Links Oleoyl-CoA and Linoleoyl-CoA. Oleoyl-CoA + 2 Ferrocytochrome b5 + Oxygen + 2 H+ <=> Linoleoyl-CoA + 2 Ferricytochrome b5 + 2 H2O (R11043, EC 1.14.19.6). Catalysed by omega-6 fatty acid desaturase / acyl-lipid omega-6 desaturase (Delta-12 desaturase): GLAREA_04493, GLAREA_09934.
  Palmitoyl-CoA => Palmitoleoyl-CoA. Palmitoyl-CoA + 2 Ferrocytochrome b5 + Oxygen + 2 H+ <=> Palmitoleoyl-CoA + 2 Ferricytochrome b5 + 2 H2O (R12173, EC 1.14.19.1). Catalysed by stearoyl-CoA desaturase (Delta-9 desaturase): GLAREA_06094.

This pathway is Biosynthesis of unsaturated fatty acids - Glarea lozoyensis.
KEGG pathway glz01040
Class: Metabolism > Lipid metabolism

Modules complete in this genome:
  Fatty acid elongation in endoplasmic reticulum (M00415)
